Sulfur metabolism in Tropilaelaps mercedesae

Class: Energy metabolism. Proteins placed by automatic annotation (unreviewed entries).

Other members. Genes: BIW11_02189 (A0A1V9X281)
